Pathway: Terpenoid backbone biosynthesis - Desulfarculus baarsii
KEGG pathway dbr00900
Organism: Desulfarculus baarsii (Prokaryotes > Bacteria > Thermodesulfobacteriota > Desulfarculus)
Derived from the reference map by orthology, which does not show that the pathway is active here.
Class: Metabolism > Metabolism of terpenoids and polyketides

C10-C20 isoprenoid biosynthesis, bacteria (module M00364, complete in this genome)
1. Dimethylallyl diphosphate + Isopentenyl diphosphate => Geranyl diphosphate. Dimethylallyl diphosphate + Isopentenyl diphosphate <=> Diphosphate + Geranyl diphosphate (R01658, EC 2.5.1.1). Catalysed by geranylgeranyl diphosphate synthase, type II: Deba_1928.
2. Geranyl diphosphate + Isopentenyl diphosphate => trans,trans-Farnesyl diphosphate. Geranyl diphosphate + Isopentenyl diphosphate <=> Diphosphate + trans,trans-Farnesyl diphosphate (R02003, EC 2.5.1.10). Catalysed by geranylgeranyl diphosphate synthase, type II: Deba_1928.
3. trans,trans-Farnesyl diphosphate + Isopentenyl diphosphate => Geranylgeranyl diphosphate. trans,trans-Farnesyl diphosphate + Isopentenyl diphosphate <=> Diphosphate + Geranylgeranyl diphosphate (R02061, EC 2.5.1.29). Catalysed by geranylgeranyl diphosphate synthase, type II: Deba_1928.

C5 isoprenoid biosynthesis, non-mevalonate pathway (module M00096, partly present)
1. D-Glyceraldehyde 3-phosphate + Pyruvate <=> 1-Deoxy-D-xylulose 5-phosphate. Pyruvate + D-Glyceraldehyde 3-phosphate <=> 1-Deoxy-D-xylulose 5-phosphate + CO2 (R05636, EC 2.2.1.7). Catalysed by 1-deoxy-D-xylulose-5-phosphate synthase: Deba_1927.
2. 1-Deoxy-D-xylulose 5-phosphate => 2-C-Methyl-D-erythritol 4-phosphate. 2-C-Methyl-D-erythritol 4-phosphate + NADP+ <=> 1-Deoxy-D-xylulose 5-phosphate + NADPH + H+ (R05688, EC 1.1.1.267). Catalysed by 1-deoxy-D-xylulose-5-phosphate reductoisomerase: Deba_0746.
3. 2-C-Methyl-D-erythritol 4-phosphate => 4-(Cytidine 5'-diphospho)-2-C-methyl-D-erythritol. 2-C-Methyl-D-erythritol 4-phosphate + CTP <=> 4-(Cytidine 5'-diphospho)-2-C-methyl-D-erythritol + Diphosphate (R05633, EC 2.7.7.60). Catalysed by 2-C-methyl-D-erythritol 4-phosphate cytidylyltransferase / 2-C-methyl-D-erythritol 2,4-cyclodiphosphate synthase: Deba_0535.
4. 4-(Cytidine 5'-diphospho)-2-C-methyl-D-erythritol => 2-Phospho-4-(cytidine 5'-diphospho)-2-C-methyl-D-erythritol. 4-(Cytidine 5'-diphospho)-2-C-methyl-D-erythritol + ATP <=> 2-Phospho-4-(cytidine 5'-diphospho)-2-C-methyl-D-erythritol + ADP (R05634, EC 2.7.1.148). Catalysed by 4-diphosphocytidyl-2-C-methyl-D-erythritol kinase: Deba_0725.
5. 2-Phospho-4-(cytidine 5'-diphospho)-2-C-methyl-D-erythritol => 2-C-Methyl-D-erythritol 2,4-cyclodiphosphate. 2-Phospho-4-(cytidine 5'-diphospho)-2-C-methyl-D-erythritol <=> 2-C-Methyl-D-erythritol 2,4-cyclodiphosphate + CMP (R05637, EC 4.6.1.12). Catalysed by 2-C-methyl-D-erythritol 4-phosphate cytidylyltransferase / 2-C-methyl-D-erythritol 2,4-cyclodiphosphate synthase: Deba_0535.
6. 2-C-Methyl-D-erythritol 2,4-cyclodiphosphate => 1-Hydroxy-2-methyl-2-butenyl 4-diphosphate. 2-C-Methyl-D-erythritol 2,4-cyclodiphosphate + 2 Reduced ferredoxin <=> 1-Hydroxy-2-methyl-2-butenyl 4-diphosphate + H2O + 2 Oxidized ferredoxin (R08689, EC 1.17.7.1). Catalysed by (E)-4-hydroxy-3-methylbut-2-enyl-diphosphate synthase: Deba_1246. Alternatively: 1-Hydroxy-2-methyl-2-butenyl 4-diphosphate + H2O + Oxidized flavodoxin <=> 2-C-Methyl-D-erythritol 2,4-cyclodiphosphate + Reduced flavodoxin (R10859, EC 1.17.7.3). Catalysed by (E)-4-hydroxy-3-methylbut-2-enyl-diphosphate synthase: Deba_1246.
7. 1-Hydroxy-2-methyl-2-butenyl 4-diphosphate => Isopentenyl diphosphate. Reaction R05884. No gene is listed for this step.
8. Isopentenyl diphosphate <=> Dimethylallyl diphosphate (R01123, EC 5.3.3.2). Catalysed by isopentenyl-diphosphate Delta-isomerase: Deba_2887.

Further reactions
* Acetyl-CoA <=> Acetoacetyl-CoA. 2 Acetyl-CoA <=> CoA + Acetoacetyl-CoA (R00238, EC 2.3.1.9). Catalysed by acetyl-CoA C-acetyltransferase: Deba_0258, Deba_3132, Deba_1293, Deba_1294, Deba_1534, Deba_0969, Deba_2449.
* trans-Anhydromevalonate 5-phosphate => Isopentenyl phosphate. trans-Anhydromevalonate 5-phosphate <=> Isopentenyl phosphate + CO2 (R12895, EC 4.1.1.126). Catalysed by flavin prenyltransferase: Deba_0142.
* trans,trans-Farnesyl diphosphate => di-trans,poly-cis-Undecaprenyl diphosphate. trans,trans-Farnesyl diphosphate + 8 Isopentenyl diphosphate <=> di-trans,poly-cis-Undecaprenyl diphosphate + 8 Diphosphate (R06447, EC 2.5.1.31). Catalysed by undecaprenyl diphosphate synthase: Deba_0744.
* trans,trans-Farnesyl diphosphate => all-trans-Octaprenyl diphosphate. trans,trans-Farnesyl diphosphate + 5 Isopentenyl diphosphate <=> all-trans-Octaprenyl diphosphate + 5 Diphosphate (R09248, EC 2.5.1.90). Catalysed by octaprenyl-diphosphate synthase: Deba_0555.

Modules complete in this genome
* C10-C20 isoprenoid biosynthesis, bacteria (M00364)
